Tyrosine metabolism - Frateuria soli
KEGG pathway fsg00350
Organism: Frateuria soli (Prokaryotes > Bacteria > other Gammaproteobacteria > Frateuria)
Derived from the reference map by orthology, which does not show that the pathway is active here.
Class: Metabolism > Amino acid metabolism

## Tyrosine degradation, tyrosine => homogentisate (module M00044, complete in this genome)
1) L-Tyrosine <=> 3-(4-Hydroxyphenyl)pyruvate. L-Tyrosine + 2-Oxoglutarate <=> 3-(4-Hydroxyphenyl)pyruvate + L-Glutamate (R00734, EC 2.6.1.1, 2.6.1.57, 2.6.1.9). Catalysed by aspartate aminotransferase: LQ771_09515; histidinol-phosphate aminotransferase: hisC (LQ771_06050); aromatic-amino-acid transaminase: LQ771_15885.
2) 3-(4-Hydroxyphenyl)pyruvate => Homogentisate. 3-(4-Hydroxyphenyl)pyruvate + Oxygen <=> Homogentisate + CO2 (R02521, EC 1.13.11.27). Catalysed by 4-hydroxyphenylpyruvate dioxygenase: hppD (LQ771_12415).
3) Homogentisate => 4-Maleylacetoacetate. Homogentisate + Oxygen <=> 4-Maleylacetoacetate (R02519, EC 1.13.11.5). Catalysed by homogentisate 1,2-dioxygenase: hmgA (LQ771_12405).
4) 4-Maleylacetoacetate <=> 4-Fumarylacetoacetate (R03181, EC 5.2.1.2). Catalysed by maleylacetoacetate isomerase: maiA (LQ771_12205).
5) 4-Fumarylacetoacetate => Acetoacetate + Fumarate. Acetoacetate + Fumarate <=> 4-Fumarylacetoacetate + H2O (R01364, EC 3.7.1.2). Catalysed by fumarylacetoacetate (FAA) hydrolase: LQ771_12395.

## Further reactions
  3-Fumarylpyruvate => Pyruvate + Fumarate. 3-Fumarylpyruvate + H2O <=> Fumarate + Pyruvate (R01085, EC 3.7.1.20). Catalysed by fumarylpyruvate hydrolase: LQ771_01140.
  3,4-Dihydroxyphenylethyleneglycol <=> 3,4-Dihydroxymandelaldehyde. 3,4-Dihydroxyphenylethyleneglycol + NAD+ <=> 3,4-Dihydroxymandelaldehyde + NADH + H+ (R04880, EC 1.1.1.1). Catalysed by S-(hydroxymethyl)glutathione dehydrogenase / alcohol dehydrogenase: LQ771_13965; alcohol dehydrogenase, propanol-preferring: LQ771_07205.

## Other genes on the map
  LQ771_06950: pyridoxal-dependent decarboxylase [K22330; EC 4.1.1.25]

## Modules complete in this genome
  Tyrosine degradation, tyrosine => homogentisate (M00044)
